A KEGG organism pathway
Organism: Pseudodesulfovibrio mercurii (Prokaryotes > Bacteria > Thermodesulfobacteriota > Pseudodesulfovibrio)
The steps and any description are KEGG's general ones. This genome's genes are matched to them by orthology.
Only part of this genome's gene assignments is listed here.

Interactions and regulation (reference wiring, genes placed by orthology):
Key: -> activation, -| inhibition, => induced expression, =| repressed expression, --- binding, -+- dissociation, ..> indirect effect, -/- lost interaction, ... state change.
DND132_0218 [cheA]/DND132_0271 [cheA]/DND132_3367 [cheA] -> DND132_3369 [cheY]; DND132_0214 [cheB]/DND132_0272 [cheB] (phosphorylation)
DND132_0214 [cheB]/DND132_0272 [cheB] -> DND132_2530 [mcp]/DND132_3038 [mcp] (demethylation, inhibition)
DND132_2530 [mcp]/DND132_3038 [mcp] -> DND132_0218 [cheA]/DND132_0271 [cheA]/DND132_3367 [cheA]
DND132_1915 [cheD]/DND132_2555 [cheD] -> DND132_2530 [mcp]/DND132_3038 [mcp]
DND132_0216 [cheR]/DND132_1881 [cheR]/DND132_2120 [cheR] -> DND132_2530 [mcp]/DND132_3038 [mcp] (methylation, inhibition)

Genes:
DND132_0216: MCP methyltransferase, CheR-type [K00575; EC 2.1.1.80]
DND132_1881: MCP methyltransferase, CheR-type [K00575; EC 2.1.1.80]
DND132_2120: MCP methyltransferase, CheR-type [K00575; EC 2.1.1.80]
DND132_0130: MotA/TolQ/ExbB proton channel [K02556]
DND132_0420: MotA/TolQ/ExbB proton channel [K02556]
DND132_0597: MotA/TolQ/ExbB proton channel [K02556]
DND132_2735: MotA/TolQ/ExbB proton channel [K02556]
DND132_0131: OmpA/MotB domain protein [K02557]
DND132_0421: OmpA/MotB domain protein [K02557]
DND132_0422: OmpA/MotB domain protein [K02557]
DND132_0598: OmpA/MotB domain protein [K02557]
DND132_2733: OmpA/MotB domain protein [K02557]
DND132_2734: OmpA/MotB domain protein [K02557]
DND132_2530: methyl-accepting chemotaxis sensory transducer with Cache sensor [K03406]
DND132_3038: methyl-accepting chemotaxis sensory transducer [K03406]
DND132_0218: CheA signal transduction histidine kinase [K03407; EC 2.7.13.3]
DND132_0271: CheA signal transduction histidine kinase [K03407; EC 2.7.13.3]
DND132_3367: putative CheA signal transduction histidine kinase [K03407; EC 2.7.13.3]
DND132_1915: CheD [K03411; EC 3.5.1.44]
DND132_2555: CheD [K03411; EC 3.5.1.44]
DND132_0214: response regulator receiver modulated CheB methylesterase [K03412; EC 3.1.1.61, 3.5.1.44]
DND132_0272: response regulator receiver modulated CheB methylesterase [K03412; EC 3.1.1.61, 3.5.1.44]
DND132_3369: response regulator receiver protein [K03413]

Name of this pathway: Bacterial chemotaxis - Pseudodesulfovibrio mercurii
KEGG pathway ddn02030
Class: Cellular Processes > Cell motility
